Organism: Brassica oleracea
Source: MapMan bin assignment (PLAZA 5.0)

Genes assigned to this bin (1):
- BolC9t59961H

MapMan bin: Coenzyme metabolism > biotin biosynthesis > 7-keto-8-aminopelargonic acid (KAPA) synthase
Identifier: 7.6.1
Parent bin: Coenzyme metabolism > biotin biosynthesis
